L-methionine biosynthesis via de novo pathway in Campylobacter iguaniorum

Class: Amino-acid biosynthesis. Proteins placed by automatic annotation (unreviewed entries).

Sub-pathway: L-homoserine from L-aspartate
Step 1 of 3: aspartate kinase (EC 2.7.2.4). Genes: lysC (CIG1485E_1161, A0A076F9V8)
  L-aspartate + ATP = 4-phospho-L-aspartate + ADP [RHEA:23776]
Step 2 of 3: aspartate-semialdehyde dehydrogenase (EC 1.2.1.11). Genes: asd (CIG1485E_0409, A0A076F8C1)
  L-aspartate 4-semialdehyde + phosphate + NADP(+) = 4-phospho-L-aspartate + NADPH + H(+) [RHEA:24284]
Step 3 of 3: homoserine dehydrogenase (EC 1.1.1.3). Genes: hom (CIG1485E_0305, A0A076F805)
  L-homoserine + NADP(+) = L-aspartate 4-semialdehyde + NADPH + H(+) [RHEA:15761]

Sub-pathway: L-methionine from L-homocysteine (MetE route)
Step 1 of 1: 5-methyltetrahydropteroyltriglutamate--homocysteine S-methyltransferase (EC 2.1.1.14). Genes: metE (CIG1485E_0858, A0A076F9N0)
  5-methyltetrahydropteroyltri-L-glutamate + L-homocysteine = tetrahydropteroyltri-L-glutamate + L-methionine [RHEA:21196]

Sub-pathway: O-acetyl-L-homoserine from L-homoserine
Step 1 of 1: homoserine O-acetyltransferase (EC 2.3.1.31). Genes: metX (CIG1485E_0706, A0A076FAP0)
  L-homoserine + acetyl-CoA = O-acetyl-L-homoserine + CoA [RHEA:13701]
